L-cysteine biosynthesis in Acinetobacter bouvetii DSM 14964 = CIP 107468

Class: Amino-acid biosynthesis. Proteins placed by automatic annotation (unreviewed entries).

Sub-pathway: L-cysteine from L-serine
Step 2 of 2: cysteine synthase (EC 2.5.1.47). Genes: F941_01527 (N9CB64), F941_02797 (N9DLP3)
  O-acetyl-L-serine + hydrogen sulfide = L-cysteine + acetate [RHEA:14829]
